DUMP biosynthesis in Paraburkholderia caballeronis

Class: Pyrimidine metabolism. Proteins placed by automatic annotation (unreviewed entries).

Sub-pathway: dUMP from dCTP (dUTP route)
Step 1 of 2: dCTP deaminase (EC 3.5.4.13). Genes: dcd (SAMN05192542_109196, A0A1H7R9S3)
  dCTP + H2O + H(+) = dUTP + NH4(+) [RHEA:22680]
Step 2 of 2: dUTP diphosphatase (EC 3.6.1.23). Genes: dut (SAMN05192542_10720, A0A1H7PJF5)
  dUTP + H2O = dUMP + diphosphate + H(+) [RHEA:10248]
